Prephenate biosynthesis in Pseudohaemophilus paraphrohaemolyticus

Class: Metabolic intermediate biosynthesis. Proteins placed by automatic annotation (unreviewed entries).

Sub-pathway: prephenate from chorismate
Step 1 of 1: chorismate mutase (EC 5.4.99.5); prephenate dehydratase (EC 4.2.1.51). Genes: DPV92_04005 (A0A369ZWC9)
  chorismate = prephenate [RHEA:13897]
  prephenate + H(+) = 3-phenylpyruvate + CO2 + H2O [RHEA:21648]

Not placed at a step:
Other members. Genes: DPV92_08585 (A0A369ZNQ5)
